# Coenzyme metabolism > prenylquinone biosynthesis

Organism: Anthoceros agrestis
Source: MapMan bin assignment (PLAZA 5.0)

Coenzyme metabolism > prenylquinone biosynthesis > 4-hydroxybenzoate biosynthesis (1):
AagrBONN_evm.TU.Sc2ySwM_362.900

Coenzyme metabolism > prenylquinone biosynthesis > solanesyl diphosphate synthase activities (2):
AagrBONN_evm.TU.Sc2ySwM_228.153, AagrBONN_evm.TU.Sc2ySwM_344.3945

Coenzyme metabolism > prenylquinone biosynthesis > ubiquinone biosynthesis (3):
AagrBONN_evm.TU.Sc2ySwM_340.154, AagrBONN_evm.TU.Sc2ySwM_117.468, AagrBONN_evm.TU.Sc2ySwM_228.3026

Coenzyme metabolism > prenylquinone biosynthesis > plastoquinone biosynthesis (1):
AagrBONN_evm.TU.Sc2ySwM_368.223

Coenzyme metabolism > prenylquinone biosynthesis > accessory protein activities (4):
AagrBONN_evm.TU.Sc2ySwM_368.1886, AagrBONN_evm.TU.Sc2ySwM_228.4614, AagrBONN_evm.TU.Sc2ySwM_228.4566, AagrBONN_evm.TU.Sc2ySwM_228.5739

Identifier: 7.8
Parent bin: Coenzyme metabolism
Child terms with annotated genes: Coenzyme metabolism > prenylquinone biosynthesis > 4-hydroxybenzoate biosynthesis (1); Coenzyme metabolism > prenylquinone biosynthesis > solanesyl diphosphate synthase activities (2); Coenzyme metabolism > prenylquinone biosynthesis > ubiquinone biosynthesis (3); Coenzyme metabolism > prenylquinone biosynthesis > plastoquinone biosynthesis (1); Coenzyme metabolism > prenylquinone biosynthesis > accessory protein activities (4)
